Organism: Dethiosulfovibrio peptidovorans DSM 11002. Proteins placed by automatic annotation (unreviewed entries).

Sub-pathway: AMP from IMP
Step 1 of 2: adenylosuccinate synthase (EC 6.3.4.4). Genes: purA (Dpep_0197, D2Z311)
  IMP + L-aspartate + GTP = N(6)-(1,2-dicarboxyethyl)-AMP + GDP + phosphate + 2 H(+) [RHEA:15753]
Step 2 of 2: adenylosuccinate lyase (EC 4.3.2.2). Genes: Dpep_2285 (D2Z446)
  (2S)-2-[5-amino-1-(5-phospho-beta-D-ribosyl)imidazole-4-carboxamido]succinate = 5-amino-1-(5-phospho-beta-D-ribosyl)imidazole-4-carboxamide + fumarate [RHEA:23920]
  N(6)-(1,2-dicarboxyethyl)-AMP = fumarate + AMP [RHEA:16853]

Pathway: AMP biosynthesis via de novo pathway (purine metabolism) in Dethiosulfovibrio peptidovorans DSM 11002.
